Pathway: Folate biosynthesis - Enterococcus lactis
KEGG pathway elac00790
Organism: Enterococcus lactis (Prokaryotes > Bacteria > Bacilli > Enterococcus)
Projected from a reference pathway through KEGG orthologs, so not all of it need apply to this organism.
Class: Metabolism > Metabolism of cofactors and vitamins

Reactions:
  Dihydropteroate => Dihydrofolate. ATP + Dihydropteroate + L-Glutamate <=> ADP + Orthophosphate + Dihydrofolate (R02237, EC 6.3.2.12, 6.3.2.17). Catalysed by dihydrofolate synthase / folylpolyglutamate synthase: I4Q40_10300.
  Dihydrofolate <=> Tetrahydrofolate. Tetrahydrofolate + NAD+ <=> Dihydrofolate + NADH + H+ (R00936, EC 1.5.1.3). Catalysed by dihydrofolate reductase: I4Q40_08225, I4Q40_05025.
  Dihydrofolate <=> Tetrahydrofolate. Tetrahydrofolate + NADP+ <=> Dihydrofolate + NADPH + H+ (R00939, EC 1.5.1.3). Catalysed by dihydrofolate reductase: I4Q40_08225, I4Q40_05025.
  GTP => 2,5-Diamino-6-(5-phospho-D-ribosylamino)pyrimidin-4(3H)-one. GTP + 4 H2O <=> Formate + 2,5-Diamino-6-(5-phospho-D-ribosylamino)pyrimidin-4(3H)-one + 2 Orthophosphate (R00425, EC 3.5.4.25). Catalysed by 3,4-dihydroxy 2-butanone 4-phosphate synthase / GTP cyclohydrolase II: I4Q40_00185.
  Dihydrofolate <=> Folate. Dihydrofolate + NAD+ <=> Folate + NADH + H+ (R02235, EC 1.5.1.3). Catalysed by dihydrofolate reductase: I4Q40_08225, I4Q40_05025.
  Folate => Tetrahydrofolate. Tetrahydrofolate + 2 NAD+ <=> Folate + 2 NADH + 2 H+ (R00937, EC 1.5.1.3). Catalysed by dihydrofolate reductase: I4Q40_08225, I4Q40_05025.
  Tetrahydrofolate <=> THF-L-glutamate. ATP + Tetrahydrofolate + L-Glutamate <=> ADP + Orthophosphate + THF-L-glutamate (R00942, EC 6.3.2.17). Catalysed by dihydrofolate synthase / folylpolyglutamate synthase: I4Q40_10300.
  Folate => Tetrahydrofolate. Tetrahydrofolate + 2 NADP+ <=> Folate + 2 NADPH + 2 H+ (R00940, EC 1.5.1.3). Catalysed by dihydrofolate reductase: I4Q40_08225, I4Q40_05025.
  Dihydrofolate <=> Folate. Dihydrofolate + NADP+ <=> Folate + NADPH + H+ (R02236, EC 1.5.1.3). Catalysed by dihydrofolate reductase: I4Q40_08225, I4Q40_05025.
  7,8-Dihydrobiopterin => Tetrahydrobiopterin. Tetrahydrobiopterin + NADP+ <=> 7,8-Dihydrobiopterin + NADPH + H+ (R11765, EC 1.5.1.3). Catalysed by dihydrofolate reductase: I4Q40_08225, I4Q40_05025.
  THF-polyglutamate <=> THF-polyglutamate. ATP + THF-polyglutamate(n) + L-Glutamate <=> ADP + Orthophosphate + THF-polyglutamate(n+1) (R04241, EC 6.3.2.17). Catalysed by dihydrofolate synthase / folylpolyglutamate synthase: I4Q40_10300.
